Chlorophyll biosynthesis in Thiocystis violascens DSM 198

Class: Porphyrin-containing compound metabolism. Proteins placed by automatic annotation (unreviewed entries).

Member: glutamyl-tRNA reductase (EC 1.2.1.70). Genes: hemA (Thivi_4174, I3YG74)
  (S)-4-amino-5-oxopentanoate + tRNA(Glu) + NADP(+) = L-glutamyl-tRNA(Glu) + NADPH + H(+) [RHEA:12344]
Member: hydroxymethylbilane synthase (EC 2.5.1.61). Genes: hemC (Thivi_3884, I3YFF6)
  4 porphobilinogen + H2O = hydroxymethylbilane + 4 NH4(+) [RHEA:13185]
Member: glutamate-1-semialdehyde 2,1-aminomutase (EC 5.4.3.8). Genes: hemL (Thivi_3076, I3YD88)
  (S)-4-amino-5-oxopentanoate = 5-aminolevulinate [RHEA:14265]
Member: isopentenyl-diphosphate Delta-isomerase (EC 5.3.3.2). Genes: idi (Thivi_1991, I3YAD1)
  isopentenyl diphosphate = dimethylallyl diphosphate [RHEA:23284]
